Propanoate degradation in Insolitispirillum peregrinum

Class: Organic acid metabolism. Proteins placed by automatic annotation (unreviewed entries).

Member: aconitate hydratase (EC 4.2.1.3); 2-methylisocitrate dehydratase (EC 4.2.1.99). Genes: SAMN05421779_10154 (A0A1N7IHZ8)
  citrate = D-threo-isocitrate [RHEA:10336]
  (2S,3R)-3-hydroxybutane-1,2,3-tricarboxylate = 2-methyl-cis-aconitate + H2O [RHEA:17941]
